Pathway: Pentose and glucuronate interconversions - Mycolicibacterium litorale
KEGG pathway mll00040
Organism: Mycolicibacterium litorale (Prokaryotes > Bacteria > Actinomycetota > Mycolicibacterium)
Projected from a reference pathway through KEGG orthologs, so not all of it need apply to this organism.
Only part of this genome's gene assignments is listed here.
Class: Metabolism > Carbohydrate metabolism

Reactions:
2,5-Dioxopentanoate => 2-Oxoglutarate. 2,5-Dioxopentanoate + NAD+ + H2O <=> 2-Oxoglutarate + NADH + H+ (R11768, EC 1.2.1.-). Catalysed by alpha-ketoglutaric semialdehyde dehydrogenase: B1R94_05460.
L-Arabinose <=> L-Ribulose (R01761, EC 5.3.1.4). Catalysed by L-arabinose isomerase: B1R94_24920.
